Amino sugar and nucleotide sugar metabolism - Dickeya fangzhongdai DSM 101947
KEGG pathway dfn00520
Organism: Dickeya fangzhongdai DSM 101947 (Prokaryotes > Bacteria > Enterobacteria > Dickeya)
The steps and any description are KEGG's general ones. This genome's genes are matched to them by orthology.
Class: Metabolism > Glycan biosynthesis and metabolism

UDP-MurNAc biosynthesis, Fru-6P => UDP-MurNAc (module M00995, complete in this genome):
(1) D-Fructose 6-phosphate => D-Glucosamine 6-phosphate. L-Glutamine + D-Fructose 6-phosphate <=> L-Glutamate + D-Glucosamine 6-phosphate (R00768, EC 2.6.1.16). Catalysed by glutamine---fructose-6-phosphate transaminase (isomerizing): glmS (CVE23_22325).
(2) D-Glucosamine 6-phosphate <=> alpha-D-Glucosamine 1-phosphate. alpha-D-Glucosamine 1-phosphate <=> D-Glucosamine 6-phosphate (R02060, EC 5.4.2.10). Catalysed by phosphoglucosamine mutase: CVE23_03575.
(3) alpha-D-Glucosamine 1-phosphate => N-Acetyl-alpha-D-glucosamine 1-phosphate. Acetyl-CoA + alpha-D-Glucosamine 1-phosphate <=> CoA + N-Acetyl-alpha-D-glucosamine 1-phosphate (R05332, EC 2.3.1.157). Catalysed by bifunctional UDP-N-acetylglucosamine pyrophosphorylase / glucosamine-1-phosphate N-acetyltransferase: glmU (CVE23_22320).
(4) N-Acetyl-alpha-D-glucosamine 1-phosphate => UDP-N-acetyl-alpha-D-glucosamine. UTP + N-Acetyl-alpha-D-glucosamine 1-phosphate <=> Diphosphate + UDP-N-acetyl-alpha-D-glucosamine (R00416, EC 2.7.7.23). Catalysed by bifunctional UDP-N-acetylglucosamine pyrophosphorylase / glucosamine-1-phosphate N-acetyltransferase: glmU.
(5) UDP-N-acetyl-alpha-D-glucosamine => UDP-N-acetyl-3-(1-carboxyvinyl)-D-glucosamine. Phosphoenolpyruvate + UDP-N-acetyl-alpha-D-glucosamine <=> UDP-N-acetyl-3-(1-carboxyvinyl)-D-glucosamine + Orthophosphate (R00660, EC 2.5.1.7). Catalysed by UDP-N-acetylglucosamine 1-carboxyvinyltransferase: murA (CVE23_01640).
(6) UDP-N-acetyl-3-(1-carboxyvinyl)-D-glucosamine => UDP-N-acetylmuramate. UDP-N-acetylmuramate + NAD+ <=> UDP-N-acetyl-3-(1-carboxyvinyl)-D-glucosamine + NADH + H+ (R03191, EC 1.3.1.98). Catalysed by UDP-N-acetylmuramate dehydrogenase: murB (CVE23_01105). Alternatively: UDP-N-acetylmuramate + NADP+ <=> UDP-N-acetyl-3-(1-carboxyvinyl)-D-glucosamine + NADPH + H+ (R03192, EC 1.3.1.98). Catalysed by UDP-N-acetylmuramate dehydrogenase: murB.

UDP-Glc biosynthesis, Glc => UDP-Glc (module M00549, complete in this genome):
(1) alpha-D-Glucose => alpha-D-Glucose 6-phosphate. ATP + alpha-D-Glucose <=> ADP + alpha-D-Glucose 6-phosphate (R01786, EC 2.7.1.2). Catalysed by glucokinase: CVE23_00185.
(2) alpha-D-Glucose 6-phosphate <=> D-Glucose 1-phosphate. D-Glucose 1-phosphate <=> alpha-D-Glucose 6-phosphate (R00959, EC 5.4.2.2). Catalysed by phosphoglucomutase: CVE23_06765.
(3) D-Glucose 1-phosphate <=> UDP-glucose. UTP + D-Glucose 1-phosphate <=> Diphosphate + UDP-glucose (R00289, EC 2.7.7.9). Catalysed by UTP--glucose-1-phosphate uridylyltransferase: CVE23_07225, galU (CVE23_10890).

GDP-Man biosynthesis, Fru-6P => GDP-Man (module M01000, complete in this genome):
(1) D-Fructose 6-phosphate <=> D-Mannose 6-phosphate. D-Mannose 6-phosphate <=> D-Fructose 6-phosphate (R00772, EC 5.3.1.8). Catalysed by mannose-6-phosphate isomerase: CVE23_11185.
(2) D-Mannose 6-phosphate <=> D-Mannose 1-phosphate (R01818, EC 5.4.2.8). Catalysed by phosphomannomutase: CVE23_07210, CVE23_19515.
(3) D-Mannose 1-phosphate <=> GDP-mannose. GTP + D-Mannose 1-phosphate <=> Diphosphate + GDP-mannose (R00885, EC 2.7.7.13). Catalysed by mannose-1-phosphate guanylyltransferase: CVE23_07205, CVE23_19510.

UDP-Gal biosynthesis, Gal => UDP-Gal (module M00554, complete in this genome):
(1) alpha-D-Galactose => alpha-D-Galactose 1-phosphate. ATP + alpha-D-Galactose <=> ADP + alpha-D-Galactose 1-phosphate (R01092, EC 2.7.1.6). Catalysed by galactokinase: CVE23_07025.
(2) alpha-D-Galactose 1-phosphate <=> UDP-alpha-D-galactose. UDP-glucose + alpha-D-Galactose 1-phosphate <=> D-Glucose 1-phosphate + UDP-alpha-D-galactose (R00955, EC 2.7.7.12). Catalysed by UDPglucose--hexose-1-phosphate uridylyltransferase: CVE23_07030.

UDP-GlcA/GalA biosynthesis, UDP-Glc => UDP-GlcA => UDP-GalA (module M00999, complete in this genome):
(1) UDP-glucose => UDP-glucuronate. UDP-glucose + H2O + 2 NAD+ <=> UDP-glucuronate + 2 NADH + 2 H+ (R00286, EC 1.1.1.22). Catalysed by UDPglucose 6-dehydrogenase: CVE23_07220.
(2) UDP-glucuronate <=> UDP-D-galacturonate (R01385, EC 5.1.3.6). Catalysed by UDP-glucuronate 4-epimerase: CVE23_07215.

Further reactions:
1,6-Anhydro-N-acetyl-beta-muramate => N-Acetylmuramic acid 6-phosphate. ATP + 1,6-Anhydro-N-acetyl-beta-muramate + H2O <=> ADP + N-Acetylmuramic acid 6-phosphate (R12755, EC 2.7.1.170). Catalysed by anhydro-N-acetylmuramic acid kinase: CVE23_13245.
N-Acetyl-D-glucosamine => N-Acetyl-D-glucosamine 6-phosphate. ATP + N-Acetyl-D-glucosamine <=> ADP + N-Acetyl-D-glucosamine 6-phosphate (R01201, EC 2.7.1.59). Catalysed by N-acetylglucosamine kinase: CVE23_13720.
UDP-glucose <=> UDP-alpha-D-galactose (R00291, EC 5.1.3.2). Catalysed by UDP-glucose 4-epimerase: galE (CVE23_07035).
D-Glucosamine 6-phosphate => D-Fructose 6-phosphate. D-Glucosamine 6-phosphate + H2O <=> D-Fructose 6-phosphate + Ammonia (R00765, EC 3.5.99.6). Catalysed by glucosamine-6-phosphate deaminase: CVE23_06720.
UDP-N-acetyl-alpha-D-glucosamine <=> UDP-N-acetyl-D-mannosamine (R00420, EC 5.1.3.14). Catalysed by UDP-N-acetylglucosamine 2-epimerase (non-hydrolysing): CVE23_21010.
N-Acetyl-D-glucosamine 6-phosphate => D-Glucosamine 6-phosphate. N-Acetyl-D-glucosamine 6-phosphate + H2O <=> D-Glucosamine 6-phosphate + Acetate (R02059, EC 3.5.1.25). Catalysed by N-acetylglucosamine-6-phosphate deacetylase: CVE23_06715.
N-Acetyl-D-glucosamine => N-Acetyl-D-glucosamine 6-phosphate. Protein N(pi)-phospho-L-histidine + N-Acetyl-D-glucosamine <=> Protein histidine + N-Acetyl-D-glucosamine 6-phosphate (R05199, EC 2.7.1.193). Catalysed by sugar PTS system EIIA component: CVE23_04620; N-acetylglucosamine PTS system EIICBA or EIICB component: CVE23_06725.
D-Glucosamine => D-Glucosamine 6-phosphate. ATP + D-Glucosamine <=> ADP + D-Glucosamine 6-phosphate (R01961, EC 2.7.1.8). Catalysed by glucosamine kinase: CVE23_18570, CVE23_18575.
Chitobiose => N-Acetyl-D-glucosamine. Chitobiose + H2O <=> 2 N-Acetyl-D-glucosamine (R00022, EC 3.2.1.52). Catalysed by beta-N-acetylhexosaminidase: CVE23_13795.
N-Acetylmuramic acid 6-phosphate <=> N-Acetyl-D-glucosamine 6-phosphate. (R)-Lactate + N-Acetyl-D-glucosamine 6-phosphate <=> N-Acetylmuramic acid 6-phosphate + H2O (R08555, EC 4.2.1.126). Catalysed by N-acetylmuramic acid 6-phosphate etherase: murQ (CVE23_16510).
N-Acetylmuramate => N-Acetylmuramic acid 6-phosphate. N-Acetylmuramate + Protein N(pi)-phospho-L-histidine <=> N-Acetylmuramic acid 6-phosphate + Protein histidine (R08559, EC 2.7.1.192). Catalysed by sugar PTS system EIIA component: CVE23_04620.
alpha-D-Glucose 6-phosphate <=> beta-D-Fructose 6-phosphate (R02740, EC 5.3.1.9). Catalysed by glucose-6-phosphate isomerase: CVE23_19970.
alpha-D-Glucose 6-phosphate <=> D-Fructose 6-phosphate (R13199, EC 5.3.1.9). Catalysed by glucose-6-phosphate isomerase: CVE23_19970.
D-Glucose 1-phosphate <=> ADP-glucose. ATP + D-Glucose 1-phosphate <=> Diphosphate + ADP-glucose (R00948, EC 2.7.7.27). Catalysed by glucose-1-phosphate adenylyltransferase: glgC (CVE23_20705).
D-Glucose 1-phosphate => dTDP-glucose. dTTP + D-Glucose 1-phosphate <=> Diphosphate + dTDP-glucose (R02328, EC 2.7.7.24). Catalysed by glucose-1-phosphate thymidylyltransferase: rfbA (CVE23_07175).
D-Mannose => D-Mannose 6-phosphate. Protein N(pi)-phospho-L-histidine + D-Mannose <=> Protein histidine + D-Mannose 6-phosphate (R02630, EC 2.7.1.191). Catalysed by mannose PTS system EIIAB component: CVE23_11860; mannose PTS system EIIC component: CVE23_11865; mannose PTS system EIID component: CVE23_11870.
D-Fructose => D-Fructose 6-phosphate. ATP + D-Fructose <=> ADP + D-Fructose 6-phosphate (R00760, EC 2.7.1.4). Catalysed by fructokinase: CVE23_01910, CVE23_05770.
D-Glucose => alpha-D-Glucose 6-phosphate. Protein N(pi)-phospho-L-histidine + D-Glucose <=> Protein histidine + alpha-D-Glucose 6-phosphate (R02738, EC 2.7.1.199). Catalysed by sugar PTS system EIIA component: CVE23_04620; glucose PTS system EIICB or EIICBA component: CVE23_13825.

Compounds on the reference map, across all species:
UDP-glucose; D-Glucose; UDP-N-acetyl-alpha-D-glucosamine; UDP-alpha-D-galactose; D-Fructose 6-phosphate; D-Fructose; GDP-mannose; D-Glucose 1-phosphate; N-Acetyl-D-glucosamine; D-Mannose; UDP-glucuronate; D-Xylose; UDP-D-xylose; D-Glucuronate; UDP-N-acetyl-D-galactosamine; D-Arabinose; L-Arabinose; alpha-D-Glucose; D-Mannose 6-phosphate; GDP-L-fucose; D-Glucosamine; D-Galacturonate; D-Glucosamine 6-phosphate; N-Acetyl-D-glucosamine 6-phosphate; GDP-glucose; alpha-D-Galactose 1-phosphate; Chitin; ADP-glucose; CDP-glucose; UDP-D-galacturonate; D-Mannose 1-phosphate; N-Acetyl-D-mannosamine; alpha-D-Glucose 6-phosphate; Pectin; Chitosan; dTDP-glucose; UDP-L-arabinose; GDP-D-mannuronate; alpha-D-Galactose; L-Fucose; UDP-N-acetylmuramate; N-Acetyl-D-galactosamine; UDP-N-acetyl-D-mannosamine; UDP-apiose; Chitobiose; D-Galactosamine; GDP-L-galactose; 1,4-beta-D-Xylan; Arabinan; N-Acetylmuramate; L-Fucose 1-phosphate; UDP-alpha-D-galactofuranose; alpha-D-Xylose 1-phosphate; beta-L-Arabinose 1-phosphate; 1-Phospho-alpha-D-galacturonate; N-Acetyl-D-mannosamine 6-phosphate; N-Acetyl-alpha-D-glucosamine 1-phosphate; UDP-N-acetyl-3-(1-carboxyvinyl)-D-glucosamine; D-Glucuronate 1-phosphate; D-Glucosaminide; alpha-D-Glucosamine 1-phosphate; N-Acetyl-D-galactosamine 6-phosphate; D-Galactosamine 6-phosphate; UDP-6-sulfoquinovose; GDP-L-gulose; alpha-D-Arabinopyranose 1-phosphate; N-Acetylmuramic acid 6-phosphate; GDP-D-arabinopyranose; N-Acetyl-alpha-D-galactosamine 1-phosphate; UDP-L-arabinofuranose; 1,6-Anhydro-N-acetyl-beta-muramate; N-Acetylmuramic acid alpha-1-phosphate; alpha-D-Galactosamine 1-phosphate

Modules complete in this genome:
UDP-Glc biosynthesis, Glc => UDP-Glc (M00549)
UDP-Gal biosynthesis, Gal => UDP-Gal (M00554)
UDP-GlcNAc biosynthesis, prokaryotes, Fru-6P => UDP-GlcNAc (M00909)
UDP-MurNAc biosynthesis, Fru-6P => UDP-MurNAc (M00995)
UDP-GlcA/GalA biosynthesis, UDP-Glc => UDP-GlcA => UDP-GalA (M00999)
GDP-Man biosynthesis, Fru-6P => GDP-Man (M01000)

Related pathways:
Glycolysis / Gluconeogenesis; Pentose and glucuronate interconversions; Fructose and mannose metabolism; Galactose metabolism; Ascorbate and aldarate metabolism; Starch and sucrose metabolism; Streptomycin biosynthesis; Polyketide sugar unit biosynthesis; Acarbose and validamycin biosynthesis; Lipopolysaccharide biosynthesis; Biosynthesis of various nucleotide sugars; Peptidoglycan biosynthesis
